Pathway: Glycolysis / Gluconeogenesis - Haloprofundus sp. MHR1
KEGG pathway halm00010
Organism: Haloprofundus sp. MHR1 (Prokaryotes > Archaea > Methanobacteriota > Haloprofundus)
The steps and any description are KEGG's general ones. This genome's genes are matched to them by orthology.
Class: Metabolism > Carbohydrate metabolism

[Glycolysis, core module involving three-carbon compounds (module M00002, complete in this genome)]
(1) Glycerone phosphate <=> D-Glyceraldehyde 3-phosphate. D-Glyceraldehyde 3-phosphate <=> Glycerone phosphate (R01015, EC 5.3.1.1). Catalysed by triosephosphate isomerase (TIM): tpiA (FCF25_13110).
(2) D-Glyceraldehyde 3-phosphate <=> 3-Phospho-D-glyceroyl phosphate. D-Glyceraldehyde 3-phosphate + Orthophosphate + NAD+ <=> 3-Phospho-D-glyceroyl phosphate + NADH + H+ (R01061, EC 1.2.1.12, 1.2.1.59). Catalysed by glyceraldehyde 3-phosphate dehydrogenase (phosphorylating): gap (FCF25_09260); glyceraldehyde-3-phosphate dehydrogenase (NAD(P)+) (phosphorylating): FCF25_09235. Alternatively: D-Glyceraldehyde 3-phosphate + Orthophosphate + NADP+ <=> 3-Phospho-D-glyceroyl phosphate + NADPH + H+ (R01063, EC 1.2.1.59). Catalysed by glyceraldehyde-3-phosphate dehydrogenase (NAD(P)+) (phosphorylating): FCF25_09235.
(3) 3-Phospho-D-glyceroyl phosphate <=> 3-Phospho-D-glycerate. ATP + 3-Phospho-D-glycerate <=> ADP + 3-Phospho-D-glyceroyl phosphate (R01512, EC 2.7.2.3). Catalysed by phosphoglycerate kinase: FCF25_09250.
(4) 3-Phospho-D-glycerate <=> 2-Phospho-D-glycerate. 2-Phospho-D-glycerate <=> 3-Phospho-D-glycerate (R01518, EC 5.4.2.12). Catalysed by 2,3-bisphosphoglycerate-independent phosphoglycerate mutase: FCF25_04060.
(5) 2-Phospho-D-glycerate <=> Phosphoenolpyruvate. 2-Phospho-D-glycerate <=> Phosphoenolpyruvate + H2O (R00658, EC 4.2.1.11). Catalysed by enolase 1/2/3: FCF25_05025.
(6) Phosphoenolpyruvate => Pyruvate. ATP + Pyruvate <=> ADP + Phosphoenolpyruvate (R00200, EC 2.7.1.40). Catalysed by pyruvate kinase: pyk (FCF25_10510).

[Pyruvate oxidation, pyruvate => acetyl-CoA (module M00307, complete in this genome)]
(1) Pyruvate + Thiamin diphosphate => 2-(alpha-Hydroxyethyl)thiamine diphosphate. Pyruvate + Thiamin diphosphate <=> 2-(alpha-Hydroxyethyl)thiamine diphosphate + CO2 (R00014, EC 1.2.4.1). Catalysed by pyruvate dehydrogenase E1 component subunit alpha: FCF25_02520, pdhA (FCF25_02735), pdhA (FCF25_06360); pyruvate dehydrogenase E1 component subunit beta: FCF25_02740, FCF25_06365.
(2) 2-(alpha-Hydroxyethyl)thiamine diphosphate + Enzyme N6-(lipoyl)lysine <=> [Dihydrolipoyllysine-residue acetyltransferase] S-acetyldihydrolipoyllysine + Thiamin diphosphate (R03270, EC 1.2.4.1). Catalysed by pyruvate dehydrogenase E1 component subunit alpha: FCF25_02520, pdhA; pyruvate dehydrogenase E1 component subunit beta: FCF25_02740, FCF25_06365.
(3) [Dihydrolipoyllysine-residue acetyltransferase] S-acetyldihydrolipoyllysine <=> Acetyl-CoA + Enzyme N6-(dihydrolipoyl)lysine. Acetyl-CoA + Enzyme N6-(dihydrolipoyl)lysine <=> CoA + [Dihydrolipoyllysine-residue acetyltransferase] S-acetyldihydrolipoyllysine (R02569, EC 2.3.1.12). Catalysed by pyruvate dehydrogenase E2 component (dihydrolipoyllysine-residue acetyltransferase): FCF25_06370.
Alternative to steps 1-3: Pyruvate => Acetyl-CoA. Pyruvate + CoA + NAD+ <=> Acetyl-CoA + CO2 + NADH + H+ (R00209, EC 1.2.1.104). Catalysed by pyruvate dehydrogenase E1 component subunit alpha: FCF25_02520, pdhA; pyruvate dehydrogenase E1 component subunit beta: FCF25_02740, FCF25_06365; dihydrolipoyl dehydrogenase: lpdA (FCF25_06375); pyruvate dehydrogenase E2 component (dihydrolipoyllysine-residue acetyltransferase): FCF25_06370. Alternatively: 2 Reduced ferredoxin + Acetyl-CoA + CO2 + 2 H+ <=> 2 Oxidized ferredoxin + Pyruvate + CoA (R01196, EC 1.2.7.1, 1.2.7.11). Catalysed by pyruvate ferredoxin oxidoreductase alpha subunit: FCF25_13145; pyruvate ferredoxin oxidoreductase beta subunit: FCF25_13140; 2-oxoglutarate/2-oxoacid ferredoxin oxidoreductase subunit alpha: FCF25_11445; 2-oxoglutarate/2-oxoacid ferredoxin oxidoreductase subunit beta: FCF25_11440.
(4) Enzyme N6-(dihydrolipoyl)lysine <=> Enzyme N6-(lipoyl)lysine. Enzyme N6-(dihydrolipoyl)lysine + NAD+ <=> Enzyme N6-(lipoyl)lysine + NADH + H+ (R07618, EC 1.8.1.4). Catalysed by dihydrolipoyl dehydrogenase: lpdA.

[Glycolysis (Embden-Meyerhof pathway), glucose => pyruvate (module M00001, partly present)]
(1) alpha-D-Glucose => alpha-D-Glucose 6-phosphate. ATP + alpha-D-Glucose <=> ADP + alpha-D-Glucose 6-phosphate (R01786, EC 2.7.1.2). Catalysed by glucokinase: FCF25_03775, FCF25_08700.
(2) alpha-D-Glucose 6-phosphate <=> D-Fructose 6-phosphate (R13199, EC 5.3.1.9). Catalysed by glucose-6-phosphate isomerase: FCF25_01225.
(3) D-Fructose 6-phosphate => D-Fructose 1,6-bisphosphate. Reaction R00756 or R05805. No gene is listed for this step.
(4) D-Fructose 1,6-bisphosphate <=> Glycerone phosphate + D-Glyceraldehyde 3-phosphate (R01068, EC 4.1.2.13). Catalysed by fructose-bisphosphate aldolase, class I: FCF25_13655; fructose-bisphosphate aldolase / 2-amino-3,7-dideoxy-D-threo-hept-6-ulosonate synthase: FCF25_10565.
(5) Glycerone phosphate <=> D-Glyceraldehyde 3-phosphate. Reaction R01015 (tpiA), as in step 1 of module M00002.
(6) D-Glyceraldehyde 3-phosphate <=> 3-Phospho-D-glyceroyl phosphate. Reaction R01061 (gap, FCF25_09235), as in step 2 of module M00002. Alternatively: Reaction R01063 (FCF25_09235), as in step 2 of module M00002.
(7) 3-Phospho-D-glyceroyl phosphate <=> 3-Phospho-D-glycerate. Reaction R01512 (FCF25_09250), as in step 3 of module M00002.
(8) 3-Phospho-D-glycerate <=> 2-Phospho-D-glycerate. Reaction R01518 (FCF25_04060), as in step 4 of module M00002.
(9) 2-Phospho-D-glycerate <=> Phosphoenolpyruvate. Reaction R00658 (FCF25_05025), as in step 5 of module M00002.
(10) Phosphoenolpyruvate => Pyruvate. Reaction R00200 (pyk), as in step 6 of module M00002.

[Further reactions]
D-Fructose 1,6-bisphosphate => D-Fructose 6-phosphate. D-Fructose 1,6-bisphosphate + H2O <=> D-Fructose 6-phosphate + Orthophosphate (R00762, EC 3.1.3.11). Catalysed by fructose-1,6-bisphosphatase I: FCF25_13650.
beta-D-Glucose => beta-D-Glucose 6-phosphate. ATP + beta-D-Glucose <=> ADP + beta-D-Glucose 6-phosphate (R01600, EC 2.7.1.2). Catalysed by glucokinase: FCF25_03775, FCF25_08700.
alpha-D-Glucose 6-phosphate <=> beta-D-Glucose 6-phosphate (R02739, EC 5.3.1.9). Catalysed by glucose-6-phosphate isomerase: FCF25_01225.
alpha-D-Glucose 6-phosphate <=> beta-D-Fructose 6-phosphate (R02740, EC 5.3.1.9). Catalysed by glucose-6-phosphate isomerase: FCF25_01225.
Pyruvate <=> Phosphoenolpyruvate. ATP + Pyruvate + H2O <=> AMP + Phosphoenolpyruvate + Orthophosphate (R00199, EC 2.7.9.2). Catalysed by pyruvate, water dikinase: ppsA (FCF25_10545).
Acetyl-CoA => Acetate. ATP + Acetate + CoA <=> ADP + Acetyl-CoA + Orthophosphate (R00229, EC 6.2.1.13). Catalysed by acetate---CoA ligase (ADP-forming): FCF25_12545.
Acetate => Acetyl-CoA. ATP + Acetate + CoA <=> AMP + Diphosphate + Acetyl-CoA (R00235, EC 6.2.1.1). Catalysed by acetyl-CoA synthetase: FCF25_01555, FCF25_08280, acs (FCF25_11480), FCF25_12165, FCF25_13710, FCF25_14855.
Acetaldehyde <=> Acetate. Acetaldehyde + NAD+ + H2O <=> Acetate + NADH + H+ (R00710, EC 1.2.1.3). Catalysed by aldehyde dehydrogenase (NAD+): FCF25_13795.
D-Glucose 1-phosphate <=> alpha-D-Glucose 6-phosphate (R00959, EC 5.4.2.2). Catalysed by phosphomannomutase / phosphoglucomutase: glmM (FCF25_06385).

[Modules complete in this genome]
Glycolysis, core module involving three-carbon compounds (M00002)
Pyruvate oxidation, pyruvate => acetyl-CoA (M00307)
